A KEGG organism pathway
Organism: Pyricularia pennisetigena (Eukaryotes > Fungi > Ascomycetes > Sordariomycetes)
Derived from the reference map by orthology, which does not show that the pathway is active here.

Reactions
- 1-Methylxanthine => 1-Methyluric acid. 1-Methylxanthine + H2O + Oxygen <=> 1-Methyluric acid + Hydrogen peroxide (R07942, EC 1.17.3.2). Catalysed by xanthine dehydrogenase/oxidase: PpBr36_06397.
- 1,3,7-Trimethyluric acid => 3,6,8-Trimethylallantoin. 1,3,7-Trimethyluric acid + Oxygen + 2 H2O <=> 3,6,8-Trimethylallantoin + CO2 + Hydrogen peroxide (R07981, EC 1.7.3.3). Catalysed by urate oxidase: PpBr36_03665.
- 1,7-Dimethylxanthine => 1,7-Dimethyluric acid. 1,7-Dimethylxanthine + Oxygen + H2O <=> 1,7-Dimethyluric acid + Hydrogen peroxide (R07977, EC 1.17.3.2). Catalysed by xanthine dehydrogenase/oxidase: PpBr36_06397.
- Theobromine => 3,7-Dimethyluric acid. Theobromine + H2O + Oxygen <=> 3,7-Dimethyluric acid + Hydrogen peroxide (R07978, EC 1.17.3.2). Catalysed by xanthine dehydrogenase/oxidase: PpBr36_06397.
- 7-Methylxanthine => 7-Methyluric acid. 7-Methylxanthine + Oxygen + H2O <=> 7-Methyluric acid + Hydrogen peroxide (R07979, EC 1.17.3.2). Catalysed by xanthine dehydrogenase/oxidase: PpBr36_06397.

This pathway is Caffeine metabolism - Pyricularia pennisetigena.
KEGG pathway ppei00232
Class: Metabolism > Biosynthesis of other secondary metabolites
